Organism: Salvia bowleyana
Source: MapMan bin assignment (PLAZA 5.0)

Genes assigned to this bin (1):
- SalBow6G4258

MapMan bin: Chromatin organisation > nucleosome remodeling > SWI/SNF chromatin remodeling complexes > plant-specific components > component G2481-1
Identifier: 12.4.1.3.2
Parent bin: Chromatin organisation > nucleosome remodeling > SWI/SNF chromatin remodeling complexes > plant-specific components
